NAD(+) biosynthesis in Triplophysa tibetana

Class: Cofactor biosynthesis. Proteins placed by automatic annotation (unreviewed entries).

Sub-pathway: nicotinamide D-ribonucleotide from 5-phospho-alpha-D-ribose 1-diphosphate and nicotinamide
Step 1 of 1: nicotinamide phosphoribosyltransferase (EC 2.4.2.12). Genes: E1301_Tti010470 (A0A5A9NG22), E1301_Tti011470 (A0A5A9PJA5)
  beta-nicotinamide D-ribonucleotide + diphosphate = 5-phospho-alpha-D-ribose 1-diphosphate + nicotinamide + H(+) [RHEA:16149]

Sub-pathway: nicotinate D-ribonucleotide from nicotinate
Step 1 of 1: nicotinate phosphoribosyltransferase (EC 6.3.4.21). Genes: E1301_Tti019397 (A0A5A9NE00)
  5-phospho-alpha-D-ribose 1-diphosphate + nicotinate + ATP + H2O = nicotinate beta-D-ribonucleotide + ADP + phosphate + diphosphate [RHEA:36163]

Sub-pathway: deamido-NAD(+) from nicotinate D-ribonucleotide
Step 1 of 1: nicotinate-nucleotide adenylyltransferase (EC 2.7.7.18); nicotinamide-nucleotide adenylyltransferase (EC 2.7.7.1). Genes: E1301_Tti002525 (A0A5A9NB41), E1301_Tti006527 (A0A5A9PC47), E1301_Tti011420 (A0A5A9PC94)
  nicotinate beta-D-ribonucleotide + ATP + H(+) = deamido-NAD(+) + diphosphate [RHEA:22860]
  beta-nicotinamide D-ribonucleotide + ATP + H(+) = diphosphate + NAD(+) [RHEA:21360]

Sub-pathway: quinolinate from L-kynurenine
Step 1 of 3: kynurenine 3-monooxygenase (EC 1.14.13.9). Genes: KMO (E1301_Tti001142, A0A5A9P708)
  L-kynurenine + NADPH + O2 + H(+) = 3-hydroxy-L-kynurenine + NADP(+) + H2O [RHEA:20545]
Step 2 of 3: kynureninase (EC 3.7.1.3). Genes: KYNU (E1301_Tti009327, A0A5A9NUN2)
  L-kynurenine + H2O = anthranilate + L-alanine + H(+) [RHEA:16813]
  3-hydroxy-L-kynurenine + H2O = 3-hydroxyanthranilate + L-alanine + H(+) [RHEA:25143]
Step 3 of 3: 3-hydroxyanthranilate 3,4-dioxygenase (EC 1.13.11.6). Genes: HAAO (E1301_Tti014547, A0A5A9PA29)
  3-hydroxyanthranilate + O2 = (2Z,4Z)-2-amino-3-carboxymuconate 6-semialdehyde [RHEA:17953]
